One subsystem of AGORA2 Anaerofustis stercorihominis DSM 17244, a genome-scale metabolic model of Anaerofustis stercorihominis DSM 17244, version 2.01: 5 reactions and 5 genes.

1. O-Phospho-4-hydroxy-L-threonine:2-oxoglutarate aminotransferase, EC 2.6.1.52
   L-glutamate + 2-Oxo-3-hydroxy-4-phosphobutanoate <-> 2-Oxoglutarate + O-Phospho-4-hydroxy-L-threonine  (cytosol)
   Genes: 445971.6.424.peg or 445971.6.521.peg

2. 4-Hydroxy-L-threonine synthase, EC 4.2.3.1
   Water + O-Phospho-4-hydroxy-L-threonine -> 4-Hydroxy-L-threonine + hydrogenphosphate  (cytosol)
   Genes: 6666666.58838.peg.1223

3. Pyridoxamine Kinase, EC 2.7.1.35
   ATP + Pyridoxamine -> ADP + proton + Pyridoxamine 5-phosphate  (cytosol)
   Genes: 6666666.58838.peg.1624

4. Pyridoxal Kinase, EC 2.7.1.35
   ATP + Pyridoxal -> ADP + proton + Pyridoxal 5-phosphate  (cytosol)
   Genes: 445971.6.1608_11.peg

5. Pyridoxine Kinase, EC 2.7.1.35
   ATP + Pyridoxine -> ADP + proton + Pyridoxine 5-phosphate  (cytosol)
   Genes: 6666666.58838.peg.1624

Genes: 6666666.58838.peg.1223, 445971.6.424.peg, 445971.6.521.peg, 6666666.58838.peg.1624, 445971.6.1608_11.peg

Subsystem: Vitamin B6 metabolism